# Legionella sp. PC997

Carbohydrate-active enzymes of this genome, by CAZy family (locus or protein name [GenBank protein]).
Taxonomy ID: 2755562
Lineage: cellular organisms; Bacteria; Pseudomonadati; Pseudomonadota; Gammaproteobacteria; Legionellales; Legionellaceae; Legionella; unclassified Legionella
Glycoside Hydrolases (GH) in 22 proteins; GlycosylTransferases (GT) in 24 proteins; Polysaccharide Lyases (PL) in 1 proteins; Carbohydrate Esterases (CE) in 2 proteins; Auxiliary Activitys (AA) in 1 proteins; Carbohydrate-Binding Modules (CBM) in 5 proteins

GH3
  HBNCFIEN_00284 [QMT58925.1]
  HBNCFIEN_02342 [QMT60953.1]
  HBNCFIEN_01237 [QMT59868.1]
GH5
  HBNCFIEN_01213 [QMT59844.1]
  HBNCFIEN_03188 [QMT61782.1]
GH15
  HBNCFIEN_02698 [QMT61303.1]
GH17
  HBNCFIEN_03260 [QMT61853.1]
GH18
  HBNCFIEN_02309 [QMT60920.1]
  HBNCFIEN_02293 [QMT60904.1]
GH23
  HBNCFIEN_00700 [QMT59335.1]
GH23+CBM50+CBM50+CBM50
  HBNCFIEN_01368 [QMT59999.1]
GH37
  HBNCFIEN_01100 (TreA) [QMT59733.1]
GH73
  HBNCFIEN_01933 [QMT60560.1]
GH102
  HBNCFIEN_02066 [QMT60682.1]
  HBNCFIEN_03019 [QMT61615.1]
  HBNCFIEN_02566 [QMT61171.1]
GH103
  HBNCFIEN_00077 [QMT58724.1]
  HBNCFIEN_01986 [QMT60606.1]
GH114
  HBNCFIEN_03496 [QMT62088.1]
GHnc
  HBNCFIEN_01825 [QMT60453.1]
  HBNCFIEN_02060 [QMT60676.1]
  HBNCFIEN_01784 [QMT60412.1]
GT2
  HBNCFIEN_00187 [QMT58834.1]
  HBNCFIEN_00890 [QMT59524.1]
  HBNCFIEN_01025 [QMT59659.1]
  HBNCFIEN_00419 [QMT59058.1]
  HBNCFIEN_03149 [QMT61743.1]
  HBNCFIEN_02144 [QMT60760.1]
GT4
  HBNCFIEN_00706 [QMT59341.1]
  HBNCFIEN_00155 [QMT58802.1]
  HBNCFIEN_00159 [QMT58806.1]
  HBNCFIEN_00165 (Msha_1) [QMT58812.1]
GT4+GT107
  HBNCFIEN_03001 [QMT61597.1]
GT4+GT4+GT4
  HBNCFIEN_02993 (Msha_2) [QMT61589.1]
GT9
  HBNCFIEN_00316 [QMT58956.1]
GT19
  HBNCFIEN_01871 [QMT60499.1]
GT28
  HBNCFIEN_02156 [QMT60772.1]
GT30
  HBNCFIEN_00638 [QMT59276.1]
GT51
  HBNCFIEN_01008 [QMT59642.1]
  HBNCFIEN_01680 [QMT60308.1]
GT88
  HBNCFIEN_01753 (fragment) [QMT60381.1]
GT119
  HBNCFIEN_02656 [QMT61261.1]
  HBNCFIEN_01868 [QMT60496.1]
GT121
  HBNCFIEN_02143 [QMT60759.1]
  HBNCFIEN_00116 [QMT58763.1]
PLnc
  HBNCFIEN_00160 [QMT58807.1]
CE9
  HBNCFIEN_00783 [QMT59417.1]
CE11
  HBNCFIEN_02649 [QMT61254.1]
AA10+CBM73
  HBNCFIEN_00923 (CpbD) [QMT59557.1]
CBM50
  HBNCFIEN_00728 [QMT59363.1]
  HBNCFIEN_00312 [QMT58952.1]
  HBNCFIEN_01358 [QMT59989.1]